Pathway: RNA degradation - Pseudoxanthomonas mexicana
KEGG pathway pmex03018
Organism: Pseudoxanthomonas mexicana (Prokaryotes > Bacteria > other Gammaproteobacteria > Pseudoxanthomonas)
Derived from the reference map by orthology, which does not show that the pathway is active here.
Class: Genetic Information Processing > Folding, sorting and degradation

[Genes]
  H4W19_11095: RNA pyrophosphohydrolase [K08311; EC 3.6.1.-]
  H4W19_05085: Rne/Rng family ribonuclease [K08300; EC 3.1.26.12]
  rhlB (H4W19_11955): ATP-dependent RNA helicase RhlB [K03732; EC 5.6.2.7]
  eno (H4W19_00540): phosphopyruvate hydratase [K01689; EC 4.2.1.11]
  pnp (H4W19_06660): polyribonucleotide nucleotidyltransferase [K00962; EC 2.7.7.8]
  H4W19_11400: DEAD/DEAH box helicase [K11927; EC 5.6.2.7]
  rnr (H4W19_07685): ribonuclease R [K12573; EC 3.1.13.1]
  H4W19_00285: DEAD/DEAH box helicase [K05592; EC 5.6.2.7]
  recQ (H4W19_17230): DNA helicase RecQ [K03654; EC 5.6.2.4]
  rho (H4W19_11965): transcription termination factor Rho [K03628]
  dnaK (H4W19_03515): molecular chaperone DnaK [K04043]
  groL (H4W19_10925): chaperonin GroEL [K04077; EC 5.6.1.7]
  hfq (H4W19_00630): RNA chaperone Hfq [K03666]
  ppk1 (H4W19_01285): polyphosphate kinase 1 [K00937; EC 2.7.4.1]
  ppk2 (H4W19_17800): polyphosphate kinase 2 [K22468; EC 2.7.4.34]
  pcnB (H4W19_07025): polynucleotide adenylyltransferase PcnB [K00970; EC 2.7.7.19]
